Organism: Bacillus salacetis. Proteins placed by automatic annotation (unreviewed entries).

Sub-pathway: adenosylcobalamin from cob(II)yrinate a,c-diamide
Step 2 of 7: corrinoid adenosyltransferase (EC 2.5.1.17). Genes: D3H55_13840 (A0A3A1QVU9)
  2 cob(II)yrinate a,c diamide + reduced [electron-transfer flavoprotein] + 2 ATP = 2 adenosylcob(III)yrinate a,c-diamide + 2 triphosphate + oxidized [electron-transfer flavoprotein] + 3 H(+) [RHEA:11528]
  2 cob(II)alamin + reduced [electron-transfer flavoprotein] + 2 ATP = 2 adenosylcob(III)alamin + 2 triphosphate + oxidized [electron-transfer flavoprotein] + 3 H(+) [RHEA:28671]

Pathway: adenosylcobalamin biosynthesis (cofactor biosynthesis) in Bacillus salacetis.
